Dimethylallyl diphosphate biosynthesis in Brevibacterium casei S18

Class: Isoprenoid biosynthesis. Proteins placed by automatic annotation (unreviewed entries).

Sub-pathway: dimethylallyl diphosphate from (2E)-4-hydroxy-3-methylbutenyl diphosphate
Step 1 of 1: 4-hydroxy-3-methylbut-2-enyl diphosphate reductase (EC 1.17.7.4). Genes: ispH (C272_01145, K9APR8)
  dimethylallyl diphosphate + 2 oxidized [2Fe-2S]-[ferredoxin] + H2O = (2E)-4-hydroxy-3-methylbut-2-enyl diphosphate + 2 reduced [2Fe-2S]-[ferredoxin] + 2 H(+) [RHEA:24825]
  isopentenyl diphosphate + 2 oxidized [2Fe-2S]-[ferredoxin] + H2O = (2E)-4-hydroxy-3-methylbut-2-enyl diphosphate + 2 reduced [2Fe-2S]-[ferredoxin] + 2 H(+) [RHEA:24488]

Sub-pathway: dimethylallyl diphosphate from isopentenyl diphosphate
Step 1 of 1: isopentenyl-diphosphate Delta-isomerase (EC 5.3.3.2). Genes: idi (C272_13948, K9AEE2)
  isopentenyl diphosphate = dimethylallyl diphosphate [RHEA:23284]
